Predicted complex ACAD8-POLM-VPS37D-VSTM2A
Organism: Homo sapiens
Complex Portal accession: CPX-19319

Components:
- VPS37D (Vacuolar protein sorting-associated protein 37D, UniProt Q86XT2)
- VSTM2A (V-set and transmembrane domain-containing protein 2A, UniProt Q8TAG5)
- POLM (DNA-directed DNA/RNA polymerase mu, UniProt Q9NP87)
- ACAD8 (Isobutyryl-CoA dehydrogenase, mitochondrial, UniProt Q9UKU7)

hu.MAP: huMAP3_10243.1
Evidence: machine learning method evidence used in automatic assertion (ECO:0008004)